Methane metabolism - Riemerella columbina
KEGG pathway rcl00680
Organism: Riemerella columbina (Prokaryotes > Bacteria > Bacteroidota > Riemerella)
Projected from a reference pathway through KEGG orthologs, so not all of it need apply to this organism.
Class: Metabolism > Energy metabolism

## Serine biosynthesis, glycerate-3P => serine (module M00020, partly present)
1) 3-Phospho-D-glycerate => 3-Phosphonooxypyruvate. 3-Phospho-D-glycerate + NAD+ <=> 3-Phosphonooxypyruvate + NADH + H+ (R01513, EC 1.1.1.95). Catalysed by D-3-phosphoglycerate dehydrogenase / 2-oxoglutarate reductase: NYR17_06685, NYR17_08895.
2) 3-Phosphonooxypyruvate => O-Phospho-L-serine. O-Phospho-L-serine + 2-Oxoglutarate <=> 3-Phosphonooxypyruvate + L-Glutamate (R04173, EC 2.6.1.52). Catalysed by phosphoserine aminotransferase: serC (NYR17_06680).
3) O-Phospho-L-serine => L-Serine. Reaction R00582. No gene is listed for this step.

## Formaldehyde assimilation, xylulose monophosphate pathway (module M00344, partly present)
1) Formaldehyde => Glycerone. Reaction R01440. No gene is listed for this step.
2) Glycerone => Glycerone phosphate. Reaction R01011. No gene is listed for this step.
3) Glycerone phosphate <=> D-Fructose 1,6-bisphosphate. D-Fructose 1,6-bisphosphate <=> Glycerone phosphate + D-Glyceraldehyde 3-phosphate (R01068, EC 4.1.2.13). Catalysed by fructose-bisphosphate aldolase, class II: fbaA (NYR17_00955).
4) D-Fructose 1,6-bisphosphate => D-Fructose 6-phosphate. D-Fructose 1,6-bisphosphate + H2O <=> D-Fructose 6-phosphate + Orthophosphate (R00762, EC 3.1.3.11). Catalysed by fructose-1,6-bisphosphatase I: fbp (NYR17_07520).

## Further reactions
Glycine => L-Serine. 5,10-Methylenetetrahydrofolate + Glycine + H2O <=> Tetrahydrofolate + L-Serine (R00945, EC 2.1.2.1). Catalysed by glycine hydroxymethyltransferase: NYR17_08460.
2-Phospho-D-glycerate <=> Phosphoenolpyruvate. 2-Phospho-D-glycerate <=> Phosphoenolpyruvate + H2O (R00658, EC 4.2.1.11). Catalysed by enolase 1/2/3: eno (NYR17_02025).
Oxaloacetate => (S)-Malate. (S)-Malate + NAD+ <=> Oxaloacetate + NADH + H+ (R00342, EC 1.1.1.37). Catalysed by malate dehydrogenase: NYR17_07810.
Coenzyme M 7-mercaptoheptanoylthreonine-phosphate heterodisulfide => Coenzyme B + Coenzyme M. Coenzyme M 7-mercaptoheptanoylthreonine-phosphate heterodisulfide + Dihydromethanophenazine <=> Coenzyme B + Coenzyme M + Methanophenazine (R04540, EC 1.8.98.1). Catalysed by heterodisulfide reductase subunit D: NYR17_01490.
Acetate <=> Acetyl-CoA. ATP + Acetate + CoA <=> AMP + Diphosphate + Acetyl-CoA (R00235, EC 6.2.1.1). Catalysed by acetyl-CoA synthetase: acs (NYR17_03455).
(2R)-3-Sulfolactate => 3-Sulfopyruvate. (2R)-3-Sulfolactate + NAD+ <=> 3-Sulfopyruvate + NADH + H+ (R07136, EC 1.1.1.37). Catalysed by malate dehydrogenase: NYR17_07810.
D-Fructose 6-phosphate => D-Fructose 1,6-bisphosphate. ATP + D-Fructose 6-phosphate <=> ADP + D-Fructose 1,6-bisphosphate (R00756, EC 2.7.1.11). Catalysed by 6-phosphofructokinase 1: pfkA (NYR17_02720).
L-Serine => 5,10-Methylenetetrahydromethanopterin. L-Serine + 5,6,7,8-Tetrahydromethanopterin <=> 5,10-Methylenetetrahydromethanopterin + Glycine + H2O (R09099, EC 2.1.2.1). Catalysed by glycine hydroxymethyltransferase: NYR17_08460.
2-Phospho-D-glycerate <=> 3-Phospho-D-glycerate (R01518, EC 5.4.2.12). Catalysed by 2,3-bisphosphoglycerate-independent phosphoglycerate mutase: gpmI (NYR17_07445).
